Mycolic acid biosynthesis - Rubrivivax gelatinosus
KEGG pathway rge00074
Organism: Rubrivivax gelatinosus (Prokaryotes > Bacteria > Betaproteobacteria > Rubrivivax)
The steps and any description are KEGG's general ones. This genome's genes are matched to them by orthology.
Class: Metabolism > Lipid metabolism

[Reactions]
* Malonyl-CoA + Acyl-carrier protein => Malonyl-[acyl-carrier protein]. Malonyl-CoA + Acyl-carrier protein <=> CoA + Malonyl-[acyl-carrier protein] (R01626, EC 2.3.1.39). Catalysed by [acyl-carrier-protein] S-malonyltransferase: fabD (RGE_41120).
* Apo-[acyl-carrier protein] => Acyl-carrier protein. CoA + Apo-[acyl-carrier protein] <=> Adenosine 3',5'-bisphosphate + Acyl-carrier protein (R01625, EC 2.7.8.7). Catalysed by holo-[acyl-carrier protein] synthase: acpS (RGE_40950).

[Other genes on the map]
* RGE_17270: acyl carrier protein [K02078]
* acpP (RGE_41100): acyl carrier protein AcpP [K02078]
